Porphyrin metabolism - Streptomyces chromofuscus
KEGG pathway schf00860
Organism: Streptomyces chromofuscus (Prokaryotes > Bacteria > Actinomycetota > Streptomyces)
Genes are placed on KEGG's reference pathway by orthology. The organism may not use every step.
Class: Metabolism > Metabolism of cofactors and vitamins

Porphyrins are a group of chemical compounds with the backbone ring structure consisting of four linked pyrrole units. Metal complexes of porphyrins, as well as those of corrinoids with the one-carbon shorter ring structure, play important biological roles. They include iron-containing heme, magnesium-containing chlorophyll, nickel-containing coenzyme F430 and cobalt-containing cobamide (such as vitamin B12 coenzyme) as shown in this map.

## Cobalamin biosynthesis, cobyrinate a,c-diamide => cobalamin (module M00122, complete in this genome)
1) Cob(II)yrinate a,c diamide => Adenosyl cobyrinate a,c diamide. 2 ATP + 2 Cob(II)yrinate a,c diamide + [Reduced NADPH---hemoprotein reductase] <=> 2 Triphosphate + 2 Adenosyl cobyrinate a,c diamide + [Oxidized NADPH---hemoprotein reductase] (R12184, EC 2.5.1.17). Catalysed by cob(I)alamin adenosyltransferase: IPT68_25515; cob(I)alamin adenosyltransferase: cobO (IPT68_08535).
2) Adenosyl cobyrinate a,c diamide => Adenosyl cobyrinate hexaamide. Adenosyl cobyrinate a,c diamide + 4 L-Glutamine + 4 ATP + 4 H2O <=> Adenosyl cobyrinate hexaamide + 4 L-Glutamate + 4 Orthophosphate + 4 ADP (R05225, EC 6.3.5.10). Catalysed by adenosylcobyric acid synthase: IPT68_08520.
3) Adenosyl cobyrinate hexaamide => Adenosyl cobinamide. ATP + Adenosyl cobyrinate hexaamide + (R)-1-Aminopropan-2-ol <=> ADP + Orthophosphate + Adenosyl cobinamide (R07302, EC 6.3.1.10). Catalysed by adenosylcobinamide-phosphate synthase: IPT68_08515.
4) Adenosyl cobinamide => Adenosyl cobinamide phosphate. Adenosyl cobinamide + ATP <=> Adenosyl cobinamide phosphate + ADP (R05221, EC 2.7.1.156). Catalysed by adenosylcobinamide kinase / adenosylcobinamide-phosphate guanylyltransferase: IPT68_10215. Alternatively: Adenosyl cobinamide + GTP <=> Adenosyl cobinamide phosphate + GDP (R06558, EC 2.7.1.156). Catalysed by adenosylcobinamide kinase / adenosylcobinamide-phosphate guanylyltransferase: IPT68_10215.
Alternative to steps 3-4: Adenosyl cobyrinate hexaamide => Adenosyl cobinamide phosphate. Adenosyl cobyrinate hexaamide + D-1-Aminopropan-2-ol O-phosphate + ATP <=> Adenosyl cobinamide phosphate + ADP + Orthophosphate (R06529, EC 6.3.1.10). Catalysed by adenosylcobinamide-phosphate synthase: IPT68_08515.
5) Adenosyl cobinamide phosphate => Adenosine-GDP-cobinamide. Adenosyl cobinamide phosphate + GTP <=> Adenosine-GDP-cobinamide + Diphosphate (R05222, EC 2.7.7.62). Catalysed by adenosylcobinamide kinase / adenosylcobinamide-phosphate guanylyltransferase: IPT68_10215.
6) New starting compound: Dimethylbenzimidazole => N1-(5-Phospho-alpha-D-ribosyl)-5,6-dimethylbenzimidazole. Nicotinate D-ribonucleotide + Dimethylbenzimidazole <=> Nicotinate + N1-(5-Phospho-alpha-D-ribosyl)-5,6-dimethylbenzimidazole + H+ (R04148, EC 2.4.2.21). Catalysed by nicotinate-nucleotide--dimethylbenzimidazole phosphoribosyltransferase: cobT (IPT68_06830), cobT (IPT68_10225).
7) N1-(5-Phospho-alpha-D-ribosyl)-5,6-dimethylbenzimidazole => alpha-Ribazole. N1-(5-Phospho-alpha-D-ribosyl)-5,6-dimethylbenzimidazole + H2O <=> alpha-Ribazole + Orthophosphate (R04594, EC 3.1.3.73). Catalysed by ribonuclease H / adenosylcobalamin/alpha-ribazole phosphatase: IPT68_11025.
8) Adenosine-GDP-cobinamide + alpha-Ribazole => Cobamide coenzyme. Cobamide coenzyme + GMP <=> Adenosine-GDP-cobinamide + alpha-Ribazole (R05223, EC 2.7.8.26). Catalysed by adenosylcobinamide-GDP ribazoletransferase: IPT68_10235.

## Heme biosynthesis, bacteria, glutamyl-tRNA => coproporphyrin III => heme (module M00926, complete in this genome)
1) L-Glutamyl-tRNA(Glu) => (S)-4-Amino-5-oxopentanoate. L-Glutamyl-tRNA(Glu) + NADPH + H+ <=> (S)-4-Amino-5-oxopentanoate + tRNA(Glu) + NADP+ (R04109, EC 1.2.1.70). Catalysed by glutamyl-tRNA reductase: IPT68_20650.
2) (S)-4-Amino-5-oxopentanoate => 5-Aminolevulinate. 5-Aminolevulinate <=> (S)-4-Amino-5-oxopentanoate (R02272, EC 5.4.3.8). Catalysed by glutamate-1-semialdehyde 2,1-aminomutase: hemL (IPT68_20800).
3) 5-Aminolevulinate => Porphobilinogen. 2 5-Aminolevulinate <=> Porphobilinogen + 2 H2O (R00036, EC 4.2.1.24). Catalysed by porphobilinogen synthase: hemB (IPT68_20665).
4) Porphobilinogen => Hydroxymethylbilane. 4 Porphobilinogen + H2O <=> Hydroxymethylbilane + 4 Ammonia (R00084, EC 2.5.1.61). Catalysed by hydroxymethylbilane synthase: hemC (IPT68_02760), hemC (IPT68_20655).
5) Hydroxymethylbilane => Uroporphyrinogen III. Hydroxymethylbilane <=> Uroporphyrinogen III + H2O (R03165, EC 4.2.1.75). Catalysed by uroporphyrinogen-III synthase: IPT68_14345; uroporphyrinogen III methyltransferase / synthase: IPT68_20660.
6) Uroporphyrinogen III => Coproporphyrinogen III. Uroporphyrinogen III <=> Coproporphyrinogen III + 4 CO2 (R03197, EC 4.1.1.37). Catalysed by uroporphyrinogen decarboxylase: hemE (IPT68_28305).
7) Coproporphyrinogen III => Coproporphyrin III. Coproporphyrinogen III + 3 Oxygen <=> Coproporphyrin III + 3 Hydrogen peroxide (R04178, EC 1.3.3.15). Catalysed by protoporphyrinogen/coproporphyrinogen III oxidase: hemG (IPT68_28330).
8) Coproporphyrin III => Fe-coproporphyrin III. Fe-coproporphyrin III + 2 H+ <=> Coproporphyrin III + Fe2+ (R11329, EC 4.99.1.9). Catalysed by protoporphyrin/coproporphyrin ferrochelatase: IPT68_27750.
9) Fe-coproporphyrin III => Heme. Fe-coproporphyrin III + 2 Hydrogen peroxide <=> Heme + 2 CO2 + 4 H2O (R11522, EC 1.3.98.5). Catalysed by hydrogen peroxide-dependent heme synthase: IPT68_28335.

## Siroheme biosynthesis, glutamyl-tRNA => siroheme (module M00846, complete in this genome)
1) L-Glutamyl-tRNA(Glu) => (S)-4-Amino-5-oxopentanoate. Reaction R04109 (IPT68_20650), as in step 1 of module M00926.
2) (S)-4-Amino-5-oxopentanoate => 5-Aminolevulinate. Reaction R02272 (hemL), as in step 2 of module M00926.
3) 5-Aminolevulinate => Porphobilinogen. Reaction R00036 (hemB), as in step 3 of module M00926.
4) Porphobilinogen => Hydroxymethylbilane. Reaction R00084 (hemC), as in step 4 of module M00926.
5) Hydroxymethylbilane => Uroporphyrinogen III. Reaction R03165 (IPT68_14345, IPT68_20660), as in step 5 of module M00926.
6) Uroporphyrinogen III => Precorrin 2. 2 S-Adenosyl-L-methionine + Uroporphyrinogen III <=> 2 S-Adenosyl-L-homocysteine + Precorrin 2 (R03194, EC 2.1.1.107). Catalysed by uroporphyrin-III C-methyltransferase / precorrin-2 dehydrogenase / sirohydrochlorin ferrochelatase: cobA (IPT68_06825); uroporphyrinogen III methyltransferase / synthase: IPT68_20660.
7) Precorrin 2 => Sirohydrochlorin. Precorrin 2 + NAD+ <=> Sirohydrochlorin + NADH + H+ (R03947, EC 1.3.1.76). Catalysed by uroporphyrin-III C-methyltransferase / precorrin-2 dehydrogenase / sirohydrochlorin ferrochelatase: cobA.
8) Sirohydrochlorin => Siroheme. Siroheme + 2 H+ <=> Fe2+ + Sirohydrochlorin (R02864, EC 4.99.1.4). Catalysed by uroporphyrin-III C-methyltransferase / precorrin-2 dehydrogenase / sirohydrochlorin ferrochelatase: cobA.

## Cobalamin biosynthesis, anaerobic, uroporphyrinogen III => sirohydrochlorin => cobyrinate a,c-diamide (module M00924, partly present)
1) Uroporphyrinogen III => Precorrin 2. Reaction R03194 (cobA, IPT68_20660), as in step 6 of module M00846.
2) Precorrin 2 => Sirohydrochlorin. Reaction R03947 (cobA), as in step 7 of module M00846.
3) Sirohydrochlorin => Cobalt-sirohydrochlorin. Sirohydrochlorin + Cobalt ion <=> Cobalt-sirohydrochlorin + 2 H+ (R05807, EC 4.99.1.3). Catalysed by sirohydrochlorin cobaltochelatase: IPT68_08575.
4) Cobalt-sirohydrochlorin => Cobalt-factor III. Cobalt-sirohydrochlorin + S-Adenosyl-L-methionine <=> Cobalt-factor III + S-Adenosyl-L-homocysteine (R05808, EC 2.1.1.151). Catalysed by precorrin-2/cobalt-factor-2 C20-methyltransferase: cobI (IPT68_08545).
5) Cobalt-factor III => Cobalt-precorrin 4. S-Adenosyl-L-methionine + Cobalt-factor III + Reduced acceptor <=> S-Adenosyl-L-homocysteine + Cobalt-precorrin 4 + Acceptor (R11580, EC 2.1.1.272). Catalysed by cobalt-precorrin 5A hydrolase / cobalt-factor III methyltransferase / precorrin-3B C17-methyltransferase: cobJ (IPT68_08565).
6) Cobalt-precorrin 4 => Cobalt-precorrin 5A. Cobalt-precorrin 4 + S-Adenosyl-L-methionine <=> Cobalt-precorrin 5A + S-Adenosyl-L-homocysteine (R05810, EC 2.1.1.271). Catalysed by precorrin-4/cobalt-precorrin-4 C11-methyltransferase: cobM (IPT68_08555).
7) Cobalt-precorrin 5A => Cobalt-precorrin 5B. Cobalt-precorrin 5A + H2O <=> Cobalt-precorrin 5B + Acetaldehyde (R07772, EC 3.7.1.12). Catalysed by cobalt-precorrin 5A hydrolase / cobalt-factor III methyltransferase / precorrin-3B C17-methyltransferase: cobJ.
8) Cobalt-precorrin 5B => Cobalt-precorrin 6. Reaction R07773. No gene is listed for this step.
9) Cobalt-precorrin 6 => Cobalt-dihydro-precorrin 6. Cobalt-precorrin 6 + NADH + H+ <=> Cobalt-dihydro-precorrin 6 + NAD+ (R05812, EC 1.3.1.106). Catalysed by precorrin-6A/cobalt-precorrin-6A reductase: IPT68_32010.
10) Cobalt-dihydro-precorrin 6 => Cobalt-precorrin 7. Cobalt-dihydro-precorrin 6 + S-Adenosyl-L-methionine <=> Cobalt-precorrin 7 + S-Adenosyl-L-homocysteine + CO2 (R07774, EC 2.1.1.196). Catalysed by precorrin-6B C5,15-methyltransferase / cobalt-precorrin-6B C5,C15-methyltransferase: cbiE (IPT68_06835), cbiE (IPT68_08560).
11) Cobalt-precorrin 7 => Cobalt-precorrin 8. Cobalt-precorrin 7 + S-Adenosyl-L-methionine <=> Cobalt-precorrin 8 + S-Adenosyl-L-homocysteine (R07775, EC 2.1.1.289). Catalysed by precorrin-6B C5,15-methyltransferase / cobalt-precorrin-6B C5,C15-methyltransferase: cbiE.
12) Cobalt-precorrin 8 <=> Cobyrinate (R05814, EC 5.4.99.60). Catalysed by precorrin-8X/cobalt-precorrin-8 methylmutase: IPT68_08570.
13) Cobyrinate => Cob(II)yrinate a,c diamide. Cobyrinate + 2 L-Glutamine + 2 ATP + 2 H2O <=> Cob(II)yrinate a,c diamide + 2 L-Glutamate + 2 ADP + 2 Orthophosphate (R05815, EC 6.3.5.11). Catalysed by cobyrinic acid a,c-diamide synthase: IPT68_08540.

## Cobalamin biosynthesis, aerobic, uroporphyrinogen III => precorrin 2 => cobyrinate a,c-diamide (module M00925, partly present)
1) Uroporphyrinogen III => Precorrin 2. Reaction R03194 (cobA, IPT68_20660), as in step 6 of module M00846.
2) Precorrin 2 => Precorrin 3A. S-Adenosyl-L-methionine + Precorrin 2 <=> S-Adenosyl-L-homocysteine + Precorrin 3A + H+ (R03948, EC 2.1.1.130). Catalysed by precorrin-2/cobalt-factor-2 C20-methyltransferase: cobI.
3) Precorrin 3A => Precorrin 3B. Reaction R05217. No gene is listed for this step.
4) Precorrin 3B => Precorrin 4. S-Adenosyl-L-methionine + Precorrin 3B <=> S-Adenosyl-L-homocysteine + Precorrin 4 (R05180, EC 2.1.1.131). Catalysed by cobalt-precorrin 5A hydrolase / cobalt-factor III methyltransferase / precorrin-3B C17-methyltransferase: cobJ.
5) Precorrin 4 => Precorrin 5. S-Adenosyl-L-methionine + Precorrin 4 <=> S-Adenosyl-L-homocysteine + Precorrin 5 (R05181, EC 2.1.1.133). Catalysed by precorrin-4/cobalt-precorrin-4 C11-methyltransferase: cobM.
6) Precorrin 5 => Precorrin 6X. Precorrin 6X + Acetate + S-Adenosyl-L-homocysteine <=> Precorrin 5 + S-Adenosyl-L-methionine + H2O (R05219, EC 2.1.1.152). Catalysed by precorrin-6A synthase: cobF (IPT68_32020).
7) Precorrin 6X => Precorrin 6Y. Precorrin 6Y + NADP+ <=> Precorrin 6X + NADPH + H+ (R05150, EC 1.3.1.54). Catalysed by precorrin-6A/cobalt-precorrin-6A reductase: IPT68_32010.
8) Precorrin 6Y => Precorrin 8X. 2 S-Adenosyl-L-methionine + Precorrin 6Y <=> 2 S-Adenosyl-L-homocysteine + Precorrin 8X + CO2 (R05149, EC 2.1.1.132). Catalysed by precorrin-6B C5,15-methyltransferase / cobalt-precorrin-6B C5,C15-methyltransferase: cbiE.
9) Precorrin 8X <=> Hydrogenobyrinate (R05177, EC 5.4.99.61). Catalysed by precorrin-8X/cobalt-precorrin-8 methylmutase: IPT68_08570.
10) Hydrogenobyrinate => Hydrogenobyrinate a,c diamide. Hydrogenobyrinate + 2 L-Glutamine + 2 ATP + 2 H2O <=> Hydrogenobyrinate a,c diamide + 2 Orthophosphate + 2 L-Glutamate + 2 ADP (R05224, EC 6.3.5.9). Catalysed by cobyrinic acid a,c-diamide synthase: IPT68_08540.
11) Hydrogenobyrinate a,c diamide => Cob(II)yrinate a,c diamide. Hydrogenobyrinate a,c diamide + Cobalt ion + ATP + H2O <=> Cob(II)yrinate a,c diamide + Orthophosphate + ADP + H+ (R05227, EC 6.6.1.2). Catalysed by cobaltochelatase CobN: cobN (IPT68_08525).

## Heme biosynthesis, plants and bacteria, glutamate => heme (module M00121, partly present)
1) L-Glutamate => L-Glutamyl-tRNA(Glu). tRNA(Glu) + L-Glutamate + ATP <=> L-Glutamyl-tRNA(Glu) + Diphosphate + AMP (R05578, EC 6.1.1.17). Catalysed by glutamyl-tRNA synthetase: IPT68_26345.
2) L-Glutamyl-tRNA(Glu) => (S)-4-Amino-5-oxopentanoate. Reaction R04109 (IPT68_20650), as in step 1 of module M00926.
3) (S)-4-Amino-5-oxopentanoate => 5-Aminolevulinate. Reaction R02272 (hemL), as in step 2 of module M00926.
4) 5-Aminolevulinate => Porphobilinogen. Reaction R00036 (hemB), as in step 3 of module M00926.
5) Porphobilinogen => Hydroxymethylbilane. Reaction R00084 (hemC), as in step 4 of module M00926.
6) Hydroxymethylbilane => Uroporphyrinogen III. Reaction R03165 (IPT68_14345, IPT68_20660), as in step 5 of module M00926.
7) Uroporphyrinogen III => Coproporphyrinogen III. Reaction R03197 (hemE), as in step 6 of module M00926.
8) Coproporphyrinogen III => Protoporphyrinogen IX. Reaction R03220 or R06895. No gene is listed for this step.
9) Protoporphyrinogen IX => Protoporphyrin. Protoporphyrinogen IX + 3 Oxygen <=> Protoporphyrin + 3 Hydrogen peroxide (R03222, EC 1.3.3.4). Catalysed by protoporphyrinogen/coproporphyrinogen III oxidase: hemG.
10) Protoporphyrin => Heme. Protoporphyrin + Fe2+ <=> Heme + 2 H+ (R00310, EC 4.98.1.1). Catalysed by protoporphyrin/coproporphyrin ferrochelatase: IPT68_27750.

## Further reactions
Cob(I)yrinate a,c diamide => Adenosyl cobyrinate a,c diamide. Cob(I)yrinate a,c diamide + ATP <=> Adenosyl cobyrinate a,c diamide + Triphosphate (R05220, EC 2.5.1.17). Catalysed by cob(I)alamin adenosyltransferase: IPT68_25515; cob(I)alamin adenosyltransferase: cobO.
Uroporphyrinogen I => Coproporphyrinogen I. Uroporphyrinogen I <=> Coproporphyrinogen I + 4 CO2 (R04972, EC 4.1.1.37). Catalysed by uroporphyrinogen decarboxylase: hemE.
Protoporphyrin => Magnesium protoporphyrin. ATP + Protoporphyrin + Magnesium cation + H2O <=> ADP + Orthophosphate + Magnesium protoporphyrin + 2 H+ (R03877, EC 6.6.1.1). Catalysed by magnesium chelatase subunit D: IPT68_08530.
Fe2+ => Fe3+. Oxygen + 4 Fe2+ + 4 H+ <=> 4 Fe3+ + 2 H2O (R00078, EC 1.16.3.1). Catalysed by bacterioferritin: bfr (IPT68_09925); multicopper oxidase: IPT68_02495.
Heme => Heme O. Heme + H2O + trans,trans-Farnesyl diphosphate <=> Heme O + Diphosphate (R07411, EC 2.5.1.141). Catalysed by heme o synthase: IPT68_08905.
Heme O => Heme A. Heme O + H2O + 2 Acceptor <=> Heme A + 2 Reduced acceptor (R07412, EC 1.17.99.9). Catalysed by heme a synthase: IPT68_08885.
Heme => Biliverdin + Fe2+. Heme + 6 Reduced ferredoxin + 3 Oxygen + 6 H+ <=> Biliverdin + Fe2+ + CO + 6 Oxidized ferredoxin + 3 H2O (R11579, EC 1.14.15.20). Catalysed by heme oxygenase (biliverdin-producing, ferredoxin): IPT68_10725.
Cob(I)alamin => Cobamide coenzyme. ATP + Cob(I)alamin <=> Triphosphate + Cobamide coenzyme (R01492, EC 2.5.1.17). Catalysed by cob(I)alamin adenosyltransferase: IPT68_25515; cob(I)alamin adenosyltransferase: cobO.
Cobinamide => Adenosyl cobinamide. ATP + Cobinamide <=> Triphosphate + Adenosyl cobinamide (R07268, EC 2.5.1.17). Catalysed by cob(I)alamin adenosyltransferase: IPT68_25515; cob(I)alamin adenosyltransferase: cobO.

## Compounds on the reference map, across all species
L-Glutamate; Heme; Glycine; L-Threonine; Cobamide coenzyme; 5-Aminolevulinate; Bilirubin; Biliverdin; Cytochrome c; Cob(II)alamin; Siroheme; Cob(I)alamin; Porphobilinogen; Aquacob(III)alamin; Hydroxymethylbilane; Uroporphyrinogen III; Protoporphyrinogen IX; Hemoglobin; Chlorophyllide; Protoporphyrin; Precorrin 2; Uroporphyrin III; 4,5-Dioxopentanoate; Cyanocobalamin; Protochlorophyllide; L-Glutamyl-tRNA(Glu); Transferrin[Fe(II)]2; Dimethylbenzimidazole; Transferrin[Fe(III)]2; (R)-1-Aminopropan-2-ol; Coproporphyrinogen III; Aminoimidazole ribotide; Magnesium protoporphyrin; (S)-4-Amino-5-oxopentanoate; D-1-Aminopropan-2-ol O-phosphate; Magnesium protoporphyrin monomethyl ester; N1-(5-Phospho-alpha-D-ribosyl)-5,6-dimethylbenzimidazole; Chlorophyll a; Chlorophyll b; Uroporphyrinogen I; Uroporphyrin I; Coproporphyrinogen I; Coproporphyrin I; Coproporphyrin III; Precorrin 3A; Cobyrinate; Cobinamide; alpha-Ribazole; Coenzyme F430; Sirohydrochlorin; Apoferritin; Apotransferrin; Oxyhemoglobin; Myoglobin; Cytochrome a; Catalase; Peroxidase; (3Z)-Phycocyanobilin; Bilirubin beta-diglucuronide; L-Urobilinogen; I-Urobilinogen; D-Urobilinogen; L-Urobilin; Urobilin; D-Urobilin; Pheophytin a; Bacteriopheophytin; (3Z)-Phycoerythrobilin; (3Z)-Phytochromobilin; Precorrin 6Y; Precorrin 6X; Hydrogenobyrinate; Precorrin 3B; Precorrin 4; Precorrin 8X; Precorrin 5; Hydrogenobyrinate a,c diamide; Cob(II)yrinate a,c diamide; Cob(I)yrinate a,c diamide; Adenosyl cobyrinate a,c diamide; Adenosyl cobyrinate hexaamide; Adenosyl cobinamide; Adenosyl cobinamide phosphate; Adenosine-GDP-cobinamide; Bacteriochlorophyll a; Bacteriochlorophyll b; Cobalt-sirohydrochlorin; Cobalt-precorrin 4; Cobalt-precorrin 6; Cobalt-dihydro-precorrin 6; Cobalt-precorrin 8; 15,16-Dihydrobiliverdin; 13(1)-Hydroxy-magnesium-protoporphyrin IX 13-monomethyl ester; 13(1)-Oxo-magnesium-protoporphyrin IX 13-monomethyl ester; Divinylprotochlorophyllide; Divinyl chlorophyllide a; Divinylchlorophyll a; Zn-Bacteriochlorophyll a; L-Threonine O-3-phosphate; Fe2+; Fe3+; Heme A; Heme O; Cobalt-precorrin 5A; Cobalt-precorrin 5B; Cobalt-precorrin 7; 7(1)-Hydroxychlorophyllide a; Chlorophyllide b; Cobalt-factor III; Pheophorbide a; Red chlorophyll catabolite; Pyropheophorbide a; Primary fluorescent chlorophyll catabolite; 7(1)-Hydroxychlorophyll a; 3-Vinylbacteriochlorophyllide a; 3-Hydroxyethylbacteriochlorophyllide a; 3-Hydroxyethylchlorophyllide a; Bacteriochlorophyllide a; Bacteriochlorophyllide b; 8-Ethyl-12-methyl-3-vinylbacteriochlorophyllide d; Bacteriochlorophyllide d; Bacteriochlorophyllide c; Bacteriochlorophyll d; Bacteriochlorophyll c; Ferritin; 5-Oxo-delta-bilirubin; Geranylgeranyl bacteriochlorophyllide a; Fe-coproporphyrin III; 8,12-Diethyl-3-vinylbacteriochlorophyllide d; 12-Ethyl-8-propyl-3-vinylbacteriochlorophyllide d; 12-Ethyl-8-isobutyl-3-vinylbacteriochlorophyllide d; 8-Ethyl-12-methylbacteriochlorophyllide d; 8,12-Diethylbacteriochlorophyllide d; 12-Ethyl-8-propylbacteriochlorophyllide d; 12-Ethyl-8-isobutylbacteriochlorophyllide d; Geranylgeranyl bacteriochlorophyllide b; Nickel-sirohydrochlorin; Nickel-sirohydrochlorin a,c-diamide; 15,17(3)-Seco-F430-17(3)-acid; Bacteriochlorophyllide e; Biliverdin-IX-delta; Biliverdin-IX-beta; 5-Hydroxybenzimidazole; 12,18-Didecarboxysiroheme; Dihydro-heme d1; Heme d1; 5-Methoxybenzimidazole; 5-Methoxy-6-methylbenzimidazole

## Modules complete in this genome
Cobalamin biosynthesis, cobyrinate a,c-diamide => cobalamin (M00122)
Siroheme biosynthesis, glutamyl-tRNA => siroheme (M00846)
Heme biosynthesis, bacteria, glutamyl-tRNA => coproporphyrin III => heme (M00926)

## Related pathways
Purine metabolism; Alanine, aspartate and glutamate metabolism; Glycine, serine and threonine metabolism; Riboflavin metabolism
